Organism: Providencia burhodogranariea DSM 19968. Proteins placed by automatic annotation (unreviewed entries).

Sub-pathway: betaine from betaine aldehyde
Step 1 of 1: betaine-aldehyde dehydrogenase (EC 1.2.1.8); choline dehydrogenase (EC 1.1.99.1). Genes: betA (OOA_08082, K8WQF1)
  betaine aldehyde + NAD(+) + H2O = glycine betaine + NADH + 2 H(+) [RHEA:15305]
  choline + A = betaine aldehyde + AH2 [RHEA:17433]
Step 1 of 1: betaine-aldehyde dehydrogenase (EC 1.2.1.8). Genes: betB (OOA_08087, K8WXR2)
  betaine aldehyde + NAD(+) + H2O = glycine betaine + NADH + 2 H(+) [RHEA:15305]
  betaine aldehyde + NADP(+) + H2O = glycine betaine + NADPH + 2 H(+) [RHEA:30067]

Not placed at a step:
Other members. Genes: betI (OOA_08092, K8WNK0)

Pathway: betaine biosynthesis via choline pathway (amine and polyamine biosynthesis) in Providencia burhodogranariea DSM 19968.
